Organism: Lachnellula cervina. Proteins placed by automatic annotation (unreviewed entries).

Sub-pathway: L-valine from pyruvate
Step 1 of 4: acetolactate synthase (EC 2.2.1.6). Genes: ILV2 (LCER1_G003143, A0A7D8URN4)
  2 pyruvate + H(+) = (2S)-2-acetolactate + CO2 [RHEA:25249]
Step 2 of 4: ketol-acid reductoisomerase (NADP(+)) (EC 1.1.1.86); ketol-acid reductoisomerase [NAD(P)(+)] (EC 1.1.1.383). Genes: ilv-2 (LCER1_G002291, A0A7D8YVV2)
  (2R)-2,3-dihydroxy-3-methylbutanoate + NADP(+) = (2S)-2-acetolactate + NADPH + H(+) [RHEA:22068]
  (2R,3R)-2,3-dihydroxy-3-methylpentanoate + NADP(+) = (S)-2-ethyl-2-hydroxy-3-oxobutanoate + NADPH + H(+) [RHEA:13493]
Step 3 of 4: dihydroxy-acid dehydratase (EC 4.2.1.9). Genes: LCER1_G002336 (A0A7D8UWQ1), LCER1_G001847 (A0A7D8UXB5)
  (2R,3R)-2,3-dihydroxy-3-methylpentanoate = (S)-3-methyl-2-oxopentanoate + H2O [RHEA:27694]
  (2R)-2,3-dihydroxy-3-methylbutanoate = 3-methyl-2-oxobutanoate + H2O [RHEA:24809]

Not placed at a step:
Other members. Genes: ILV6 (LCER1_G000336, A0A7D8UY52)

Pathway: L-valine biosynthesis (amino-acid biosynthesis) in Lachnellula cervina.
